# Biotin metabolism - Entomomonas asaccharolytica
KEGG pathway eaz00780
Organism: Entomomonas asaccharolytica (Prokaryotes > Bacteria > other Gammaproteobacteria > Entomomonas)
Derived from the reference map by orthology, which does not show that the pathway is active here.
Class: Metabolism > Metabolism of cofactors and vitamins

[Pimeloyl-ACP biosynthesis, BioC-BioH pathway, malonyl-ACP => pimeloyl-ACP (module M00572, complete in this genome)]
1) Malonyl-[acyl-carrier protein] => Malonyl-[acp] methyl ester. S-Adenosyl-L-methionine + Malonyl-[acyl-carrier protein] <=> S-Adenosyl-L-homocysteine + Malonyl-[acp] methyl ester (R09543, EC 2.1.1.197). Catalysed by malonyl-CoA O-methyltransferase: bioC (JHT90_07335).
2) Malonyl-[acp] methyl ester => 3-Ketoglutaryl-[acp] methyl ester. Malonyl-[acp] methyl ester + Malonyl-[acyl-carrier protein] <=> 3-Ketoglutaryl-[acp] methyl ester + CO2 + Acyl-carrier protein (R10115, EC 2.3.1.179, 2.3.1.41). Catalysed by 3-oxoacyl-[acyl-carrier-protein] synthase I: fabB (JHT90_05045); 3-oxoacyl-[acyl-carrier-protein] synthase II: fabF (JHT90_08760).
3) 3-Ketoglutaryl-[acp] methyl ester => 3-Hydroxyglutaryl-[acp] methyl ester. 3-Ketoglutaryl-[acp] methyl ester + NADPH + H+ <=> 3-Hydroxyglutaryl-[acp] methyl ester + NADP+ (R10116, EC 1.1.1.100). Catalysed by 3-oxoacyl-[acyl-carrier protein] reductase: fabG (JHT90_08770).
4) 3-Hydroxyglutaryl-[acp] methyl ester => Enoylglutaryl-[acp] methyl ester. 3-Hydroxyglutaryl-[acp] methyl ester <=> Enoylglutaryl-[acp] methyl ester + H2O (R10117, EC 4.2.1.59). Catalysed by 3-hydroxyacyl-[acyl-carrier-protein] dehydratase: fabZ (JHT90_14695).
5) Enoylglutaryl-[acp] methyl ester => Glutaryl-[acp] methyl ester. Enoylglutaryl-[acp] methyl ester + NADPH + H+ <=> Glutaryl-[acp] methyl ester + NADP+ (R10118, EC 1.3.1.10). Catalysed by enoyl-[acyl-carrier protein] reductase I: fabI (JHT90_00090), JHT90_14660.
6) Glutaryl-[acp] methyl ester => 3-Ketopimeloyl-[acp] methyl ester. Glutaryl-[acp] methyl ester + Malonyl-[acyl-carrier protein] <=> 3-Ketopimeloyl-[acp] methyl ester + CO2 + Acyl-carrier protein (R10119, EC 2.3.1.179, 2.3.1.41). Catalysed by 3-oxoacyl-[acyl-carrier-protein] synthase I: fabB; 3-oxoacyl-[acyl-carrier-protein] synthase II: fabF.
7) 3-Ketopimeloyl-[acp] methyl ester => 3-Hydroxypimeloyl-[acp] methyl ester. 3-Ketopimeloyl-[acp] methyl ester + NADPH + H+ <=> 3-Hydroxypimeloyl-[acp] methyl ester + NADP+ (R10120, EC 1.1.1.100). Catalysed by 3-oxoacyl-[acyl-carrier protein] reductase: fabG.
8) 3-Hydroxypimeloyl-[acp] methyl ester => Enoylpimeloyl-[acp] methyl ester. 3-Hydroxypimeloyl-[acp] methyl ester <=> Enoylpimeloyl-[acp] methyl ester + H2O (R10121, EC 4.2.1.59). Catalysed by 3-hydroxyacyl-[acyl-carrier-protein] dehydratase: fabZ.
9) Enoylpimeloyl-[acp] methyl ester => Pimeloyl-[acyl-carrier protein] methyl ester. Enoylpimeloyl-[acp] methyl ester + NADPH + H+ <=> Pimeloyl-[acyl-carrier protein] methyl ester + NADP+ (R10122, EC 1.3.1.10). Catalysed by enoyl-[acyl-carrier protein] reductase I: fabI, JHT90_14660.
10) Pimeloyl-[acyl-carrier protein] methyl ester => Pimeloyl-[acyl-carrier protein]. Pimeloyl-[acyl-carrier protein] methyl ester + H2O <=> Pimeloyl-[acyl-carrier protein] + Methanol (R09725, EC 3.1.1.85). Catalysed by pimeloyl-[acyl-carrier protein] methyl ester esterase: JHT90_07330.

[Biotin biosynthesis, pimeloyl-ACP/CoA => biotin (module M00123, complete in this genome)]
1) Pimeloyl-[acyl-carrier protein] => 8-Amino-7-oxononanoate. Pimeloyl-[acyl-carrier protein] + L-Alanine <=> 8-Amino-7-oxononanoate + Acyl-carrier protein + CO2 (R10124, EC 2.3.1.47). Catalysed by 8-amino-7-oxononanoate synthase: bioF (JHT90_07325).
2) New starting compound: Pimeloyl-CoA => 8-Amino-7-oxononanoate. Pimeloyl-CoA + L-Alanine <=> 8-Amino-7-oxononanoate + CoA + CO2 (R03210, EC 2.3.1.47). Catalysed by 8-amino-7-oxononanoate synthase: bioF.
3) 8-Amino-7-oxononanoate => 7,8-Diaminononanoate. S-Adenosyl-L-methionine + 8-Amino-7-oxononanoate <=> S-Adenosyl-4-methylthio-2-oxobutanoate + 7,8-Diaminononanoate (R03231, EC 2.6.1.62). Catalysed by adenosylmethionine---8-amino-7-oxononanoate aminotransferase: JHT90_07345.
4) 7,8-Diaminononanoate => Dethiobiotin. ATP + 7,8-Diaminononanoate + CO2 <=> ADP + Orthophosphate + Dethiobiotin (R03182, EC 6.3.3.3). Catalysed by dethiobiotin synthetase: bioD (JHT90_07340).
5) Dethiobiotin => Biotin. Dethiobiotin + Sulfur donor + 2 S-Adenosyl-L-methionine + 2 e- + 2 H+ <=> Biotin + 2 L-Methionine + 2 5'-Deoxyadenosine (R01078, EC 2.8.1.6). Catalysed by biotin synthase: bioB (JHT90_07320).

[Further reactions]
- 8-Amino-7-(carboxyamino)nonanoate => Dethiobiotin. 8-Amino-7-(carboxyamino)nonanoate + ATP <=> Dethiobiotin + ADP + Orthophosphate (R12934, EC 6.3.3.3). Catalysed by dethiobiotin synthetase: bioD.
- Biotin => Biotinyl-5'-AMP. ATP + Biotin <=> Diphosphate + Biotinyl-5'-AMP (R01074, EC 6.3.4.15). Catalysed by BirA family transcriptional regulator, biotin operon repressor / biotin---[acetyl-CoA-carboxylase] ligase: birA (JHT90_13660).
- Biotinyl-5'-AMP => Holo-[carboxylase]. Biotinyl-5'-AMP + Apo-[carboxylase] <=> AMP + Holo-[carboxylase] (R05145, EC 6.3.4.15). Catalysed by BirA family transcriptional regulator, biotin operon repressor / biotin---[acetyl-CoA-carboxylase] ligase: birA.

[Modules complete in this genome]
- Biotin biosynthesis, pimeloyl-ACP/CoA => biotin (M00123)
- Pimeloyl-ACP biosynthesis, BioC-BioH pathway, malonyl-ACP => pimeloyl-ACP (M00572)
